One subsystem of Path2Models BMID000000142552, a genome-scale metabolic model of Verticillium albo-atrum (strain VaMs.102 / ATCC MYA-4576 / FGSC 10136): 4 reactions and 6 genes.
The model assigns no subsystems; reactions are grouped by the KEGG pathway of their KEGG reaction, so a group may be only a fragment of its pathway. Arrows are two-way because the pipeline did not curate directions.

- H2O + crotonoyl-CoA(4-) ⇌ (S)-3-hydroxybutanoyl-CoA(4-) in the intracellular. (S)-3-Hydroxybutanoyl-CoA hydro-lyase (EC 4.2.1.-, 4.2.1.116, 4.2.1.17, 4.2.1.55), encoded by VDBG_02437 or VDBG_02839.
- H(+) + acetoacetyl-CoA(4-) + NADPH ⇌ (S)-3-hydroxybutanoyl-CoA(4-) + NADP(+) in the intracellular. (S)-3-Hydroxybutanoyl-CoA:NADP+ oxidoreductase (EC 1.1.1.157, 1.1.1.35), encoded by VDBG_00232.
- CoA + acetoacetyl-CoA(4-) ⇌ 2 acetyl-CoA(4-) in the intracellular. Acetyl-CoA:acetyl-CoA C-acetyltransferase (EC 2.3.1.16, 2.3.1.9), encoded by VDBG_03737 or VDBG_04354.
- 2 H(+) + cis,cis-muconate ⇌ catechol + dioxygen in the intracellular. Catechol:oxygen 1,2-oxidoreductase(decyclizing) (EC 1.13.11.1), encoded by VDBG_08103.

Genes: VDBG_02437, VDBG_02839, VDBG_03737, VDBG_04354, VDBG_00232, VDBG_08103

Subsystem: Benzoate degradation